Organism: Glycine max
Source: MapMan bin assignment (MapMan store resource 533)

Genes assigned to this bin (2):
- LOC100812079 (protein VACUOLELESS1)
- LOC100817661 (protein VACUOLELESS1)

MapMan bin: Vesicle trafficking > multi-pathway trafficking regulation > vesicle tethering > HOPS/CORVET tethering complexes > component VPS16/VCL1
Identifier: 22.5.2.9.2
Parent bin: Vesicle trafficking > multi-pathway trafficking regulation > vesicle tethering > HOPS/CORVET tethering complexes
